TRNA-queuosine biosynthesis in Parapedobacter koreensis

Class: tRNA modification. Proteins placed by automatic annotation (unreviewed entries).

Member: tRNA-guanosine(34) preQ1 transglycosylase (EC 2.4.2.29). Genes: tgt (SAMN05421740_102526, A0A1H7JDV9)
  7-aminomethyl-7-carbaguanine + guanosine(34) in tRNA = 7-aminomethyl-7-carbaguanosine(34) in tRNA + guanine [RHEA:24104]
Member: S-adenosylmethionine:tRNA ribosyltransferase-isomerase (EC 2.4.99.17). Genes: queA (SAMN05421740_103309, A0A1H7LYR0)
  7-aminomethyl-7-carbaguanosine(34) in tRNA + S-adenosyl-L-methionine = epoxyqueuosine(34) in tRNA + adenine + L-methionine + 2 H(+) [RHEA:32155]
Member: epoxyqueuosine reductase (EC 1.17.99.6). Genes: queH (SAMN05421740_109155, A0A1H7SSC8)
  epoxyqueuosine(34) in tRNA + AH2 = queuosine(34) in tRNA + A + H2O [RHEA:32159]
